Organism: Selaginella moellendorffii
Source: MapMan bin assignment (PLAZA 5.0)

E4 multiubiquitination enzyme (1):
SMO356G0406

Adaptor (1):
SMO146G0209

Deubiquinating protease (1):
SMO358G0085

Deglycosylating peptide:N-glycanase (5):
SMO343G0028, SMO367G0055, SMO367G0213, SMO367G0934, SMO367G1212

MapMan bin: Protein homeostasis > ubiquitin-proteasome system > membrane-associated protein degradation > ER-associated protein degradation (ERAD) > substrate processing
Identifier: 19.2.4.2.3
Parent bin: Protein homeostasis > ubiquitin-proteasome system > membrane-associated protein degradation > ER-associated protein degradation (ERAD)
Child terms with annotated genes: Protein homeostasis > ubiquitin-proteasome system > membrane-associated protein degradation > ER-associated protein degradation (ERAD) > substrate processing > E4 multiubiquitination enzyme (UFD2) (1); Protein homeostasis > ubiquitin-proteasome system > membrane-associated protein degradation > ER-associated protein degradation (ERAD) > substrate processing > ubiquitin-binding adaptor (UFD3) (1); Protein homeostasis > ubiquitin-proteasome system > membrane-associated protein degradation > ER-associated protein degradation (ERAD) > substrate processing > deubiquinating protease (OTU1) (1); Protein homeostasis > ubiquitin-proteasome system > membrane-associated protein degradation > ER-associated protein degradation (ERAD) > substrate processing > deglycosylating peptide:N-glycanase (PNG1) (5)
